Organism: Propionispira arboris. Proteins placed by automatic annotation (unreviewed entries).

Sub-pathway: glycerone phosphate from L-rhamnose
Step 1 of 3: L-rhamnose isomerase (EC 5.3.1.14). Genes: rhaA (SAMN05660742_104165, A0A1H6WVS4)
  L-rhamnopyranose = L-rhamnulose [RHEA:23160]
Step 3 of 3: rhamnulose-1-phosphate aldolase (EC 4.1.2.19). Genes: rhaD (SAMN05660742_104166, A0A1H6X8R5), rhaD (SAMN05660742_1193, A0A1H7C4W4)
  L-rhamnulose 1-phosphate = (S)-lactaldehyde + dihydroxyacetone phosphate [RHEA:19689]

Pathway: L-rhamnose degradation (carbohydrate degradation) in Propionispira arboris.
